External stimuli response > light > UV-A/blue light > cryptochrome-mediated photoperception > cryptochrome-DASH photoreceptor (CRYD)
Manihot esculenta, MapMan bin assignment (MapMan store resource 540)

Identifier: 26.1.2.1.2
Parent bin: External stimuli response > light > UV-A/blue light > cryptochrome-mediated photoperception

Genes assigned to this bin (1):
- LOC110603712 (cryptochrome DASH, chloroplastic/mitochondrial)
